Riboflavin biosynthesis in Polynucleobacter wuianus

Class: Cofactor biosynthesis. Proteins placed by automatic annotation (unreviewed entries).

Sub-pathway: 2-hydroxy-3-oxobutyl phosphate from D-ribulose 5-phosphate
Step 1 of 1: 3,4-dihydroxy-2-butanone-4-phosphate synthase (EC 4.1.99.12). Genes: ribB (A8O14_01420, A0A191UDA8)
  D-ribulose 5-phosphate = (2S)-2-hydroxy-3-oxobutyl phosphate + formate + H(+) [RHEA:18457]

Sub-pathway: 5-amino-6-(D-ribitylamino)uracil from GTP
Step 2 of 4: diaminohydroxyphosphoribosylaminopyrimidine deaminase (EC 3.5.4.26); 5-amino-6-(5-phosphoribosylamino)uracil reductase (EC 1.1.1.193). Genes: A8O14_01445 (A0A191UIE2)
  2,5-diamino-6-hydroxy-4-(5-phosphoribosylamino)-pyrimidine + H2O + H(+) = 5-amino-6-(5-phospho-D-ribosylamino)uracil + NH4(+) [RHEA:21868]
  5-amino-6-(5-phospho-D-ribitylamino)uracil + NADP(+) = 5-amino-6-(5-phospho-D-ribosylamino)uracil + NADPH + H(+) [RHEA:17845]

Sub-pathway: riboflavin from 2-hydroxy-3-oxobutyl phosphate and 5-amino-6-(D-ribitylamino)uracil
Step 1 of 2: 6,7-dimethyl-8-ribityllumazine synthase (EC 2.5.1.78). Genes: ribH (A8O14_01415, A0A191UD95)
  (2S)-2-hydroxy-3-oxobutyl phosphate + 5-amino-6-(D-ribitylamino)uracil = 6,7-dimethyl-8-(1-D-ribityl)lumazine + phosphate + 2 H2O + H(+) [RHEA:26152]
